Pyridoxine 5'-phosphate biosynthesis in Rhodococcus (subgen. Prescottella) agglutinans

Class: Cofactor biosynthesis. Proteins placed by automatic annotation (unreviewed entries).

Sub-pathway: pyridoxine 5'-phosphate from D-erythrose 4-phosphate
Step 3 of 5: phosphoserine transaminase (EC 2.6.1.52). Genes: serC (EGT67_21810, A0A438B9D7)
  4-(phosphooxy)-L-threonine + 2-oxoglutarate = (R)-3-hydroxy-2-oxo-4-phosphooxybutanoate + L-glutamate [RHEA:16573]
  O-phospho-L-serine + 2-oxoglutarate = 3-phosphooxypyruvate + L-glutamate [RHEA:14329]
